1206721.4 (emmamglass/ProbioticsAndWomensHealth): Glycerophospholipid metabolism
Organism: Nocardia asiatica NBRC 100129
22 reactions and 21 genes.
The model file names no subsystems; reactions are grouped by the subsystem or pathway that their identifiers have in BiGG, VMH, KEGG or MetaCyc, so a group may be only a fragment of its pathway.
Identifiers like xph:XppCFBP6546_13635 are KEGG genes, often of other species, which seem to stand in for this genome's matching genes.

1. cardiolipin synthase (rxn07267_c), EC 2.7.8.-
   2 Phosphatidylglycerol <=> Glycerol + Cardiolipin  (cytosol)
   Genes: xph:XppCFBP6546_13635

2. Cdp-Diacylglycerol:Phosphatidylglycerol 3-Phosphatidyltransferase (rxn06081_c), EC 2.7.8.-
   CDP-diacylglycerol + Phosphatidylglycerol <=> Cardiolipin + CMP + H+  (cytosol)
   Genes: nbr:O3I_017890

3. Phsophatidyl-L-serine carboxy-lyase (rxn06090_c), EC 4.1.1.65
   ps_BS + H+ <=> CO2 + Phosphatidylethanolamine  (cytosol)
   Genes: ttl:TtJL18_0879 or noz:DMB37_18400

4. Phosphatidylethanolamine phosphatidohydrolase (rxn06086_c), EC 3.1.4.4
   Phosphatidylethanolamine + H2O <=> 1,2-diacyl-sn-glycerol 3-phosphate + H+ + Aminoethanol  (cytosol)
   Genes: rsp:RSP_0113 or bue:BRPE67_BCDS02640 or noc:Noc_1912

5. Phosphatidylcholine phosphatidohydrolase (rxn05963_c), EC 3.1.4.4
   Lecithin + H2O <=> Choline + H+ + 1,2-diacyl-sn-glycerol 3-phosphate  (cytosol)
   Genes: rsp:RSP_0113 or bue:BRPE67_BCDS02640 or noc:Noc_1912

6. CTP:phosphatidate cytidyltransferase (rxn06043_c), EC 2.7.7.41
   CTP + 1,2-diacyl-sn-glycerol 3-phosphate <=> PPi + CDP-diacylglycerol  (cytosol)
   Genes: nbr:O3I_031015

7. CDPdiacylglycerol:sn-glycerol-3-phosphate 3-phosphatidyltransferase (rxn06045_c), EC 2.7.8.5
   Glycerol-3-phosphate + CDP-diacylglycerol <=> Phosphatidylglycerophosphate + CMP + H+  (cytosol)
   Genes: nbr:O3I_028940 or nbr:O3I_030150

8. Phosphatidylethanolamine Ethanolaminephosphohydrolase (rxn06087_c), EC 3.1.4.3
   H2O + Phosphatidylethanolamine <=> Phosphoethanolamine + H+ + 1,2-Diacyl-sn-glycerol  (cytosol)
   Genes: amq:AMETH_4401

9. Phosphatidylglycerol cholinephosphohydrolase (rxn06079_c), EC 3.1.4.3
   Phosphatidylglycerol + H2O <=> H+ + Glycerol-3-phosphate + 1,2-Diacyl-sn-glycerol  (cytosol)
   Genes: amq:AMETH_4401

10. RXN-6841 (rxn28327_c), EC 1.1.5.3, 1.1.99.5
   FAD + Glycerol-3-phosphate <=> Glycerone-phosphate + FADH2  (cytosol)
   Genes: ccl:Clocl_3405 or noz:DMB37_29735 or nbr:O3I_005520 or nbr:O3I_007105

11. 1.1.1.8-RXN (rxn37873_c), EC 1.1.1.94
   NAD + Glycerol-3-phosphate <=> NADH + H+ + Glycerone-phosphate  (cytosol)
   Genes: noz:DMB37_10550

12. Glycerol-3-Phosphate Dehydrogenase (Nad(P)+)-(Nadp) (rxn31786_c), EC 1.1.1.94
   NADP + Glycerol-3-phosphate <=> NADPH + H+ + Glycerone-phosphate  (cytosol)
   Genes: noz:DMB37_10550

13. CTP:sn-glycerol-3-phosphate cytidylyltransferase (rxn00621_c), EC 2.7.7.39
   CTP + Glycerol-3-phosphate <=> PPi + CDPglycerol  (cytosol)

14. S-Adenosyl-L-methionine:phosphatidylethanolamine N-methyltransferase (rxn06091_c), EC 2.1.1.17
   S-Adenosyl-L-methionine + Phosphatidylethanolamine <=> Phosphatidyl-N-methylethanolamine + S-Adenosyl-homocysteine + H+  (cytosol)
   Genes: sgv:B1H19_33200

15. S-Adenosyl-L-Methionine:Phosphatidyl-N-Dimethylethanolamine N-Methyltransferase (rxn32753_c), EC 2.1.1.71
   Phosphatidyl-N-dimethylethanolamine + S-Adenosyl-L-methionine <=> S-Adenosyl-homocysteine + H+ + Lecithin  (cytosol)
   Genes: sgv:B1H19_33200

16. Phosphatidyl-N-Methylethanolamine N-Methyltransferase (rxn33063_c), EC 2.1.1.71
   S-Adenosyl-L-methionine + Phosphatidyl-N-methylethanolamine <=> S-Adenosyl-homocysteine + H+ + Phosphatidyl-N-dimethylethanolamine  (cytosol)
   Genes: sgv:B1H19_33200

17. L-2-Lysophosphatidylethanolamine aldehydohydrolase (rxn02450_c), EC 3.1.1.5
   L-1-Lysophosphatidylethanolamine + H2O <=> Carboxylic acid + H+ + Glycerophosphoethanolamine  (cytosol)
   Genes: dal:Dalk_2094

18. 1-Acyl-sn-glycero-3-phosphoethanolamine aldehydohydrolase (rxn06375_c), EC 3.1.1.5
   L-2-Lysophosphatidylethanolamine + H2O <=> Carboxylic acid + H+ + Glycerophosphoethanolamine  (cytosol)
   Genes: dal:Dalk_2094

19. 2-Lysophosphatidylcholine Acylhydrolase (rxn15666_c), EC 3.1.1.5
   2-Lysolecithin + H2O <=> Carboxylic acid + H+ + Glycerophosphocholine  (cytosol)
   Genes: dal:Dalk_2094

20. Sn-Glycero-3-Phosphocholine Glycerophosphohydrolase (rxn33398_c), EC 3.1.4.2, 3.1.4.46
   Glycerophosphocholine + H2O => H+ + Glycerol-3-phosphate + Choline  (cytosol)
   Genes: dva:DAD186_20950 or nbr:O3I_038375 or nah:F5544_00510

21. 2-Acyl-sn-glycero-3-phosphocholine acylhydrolase (rxn15365_c), EC 3.1.1.5
   3-Lysolecithin + H2O <=> H+ + Glycerophosphocholine + Fatty acid  (cytosol)
   Genes: dal:Dalk_2094

22. Glycerophosphodiester phosphodiesterase (Glycerophosphoethanolamine) (rxn29959_c), EC 3.1.4.2, 3.1.4.46
   Glycerophosphoethanolamine + H2O => H+ + Glycerol-3-phosphate + Aminoethanol  (cytosol)
   Genes: dva:DAD186_20950 or nbr:O3I_038375 or nah:F5544_00510